# Klebsiella pneumoniae ABFPV

Carbohydrate-active enzymes of this genome, by CAZy family (locus or protein name [GenBank protein]).
Taxonomy ID: 573
Lineage: cellular organisms; Bacteria; Pseudomonadati; Pseudomonadota; Gammaproteobacteria; Enterobacterales; Enterobacteriaceae; Klebsiella; complex; Klebsiella pneumoniae
Glycoside Hydrolases (GH) in 72 proteins; GlycosylTransferases (GT) in 41 proteins; Polysaccharide Lyases (PL) in 1 proteins; Carbohydrate Esterases (CE) in 5 proteins; Carbohydrate-Binding Modules (CBM) in 13 proteins

GH1 (10): WN05_06125 [QBI23402.1]; WN05_09255 [QBI23970.1]; WN05_14945 [QBI25012.1]; WN05_13675 [QBI24781.1]; WN05_21730 [QBI26238.1]; WN05_23170 [QBI26509.1]; WN05_22750 [QBI26431.1]; WN05_18680 (AscB) [QBI25681.1]; WN05_19965 [QBI25916.1]; WN05_21640 (AscB) [QBI26221.1]
GH2 (3): WN05_13085 [QBI24673.1]; WN05_26680 [QBI27414.1]; WN05_24035 (EbgA) [QBI26668.1]
GH3 (2): WN05_10565 (NagZ) [QBI24209.1]; WN05_18640 (BglX) [QBI25674.1]
GH4 (7): WN05_00080 [QBI22319.1]; WN05_13525 [QBI24754.1]; WN05_11465 [QBI24376.1]; WN05_11870 [QBI24452.1]; WN05_03345 [QBI22900.1]; WN05_02610 [QBI22766.1]; WN05_00460 [QBI22386.1]
GH5+CBM35 (1): WN05_21735 [QBI26239.1]
GH8 (2): WN05_26035 [QBI27048.1]; WN05_25995 (BcsZ) [QBI27041.1]
GH13 (4): WN05_14295 [QBI24890.1]; WN05_03355 (TreC) [QBI22902.1]; WN05_26290 [QBI27095.1]; WN05_17635 [QBI25495.1]
GH18 (1): WN05_11285 [QBI24342.1]
GH19 (1): WN05_20030 [QBI25929.1]
GH23 (6): WN05_02290 [QBI22705.1]; WN05_04575 [QBI23118.1]; WN05_16665 (EmtA) [QBI25322.1]; WN05_17160 [QBI25412.1]; WN05_20555 (MltF) [QBI26026.1]; WN05_23515 (MltC) [QBI27379.1]
GH23+CBM50+CBM50 (1): WN05_05755 [QBI23334.1]
GH24 (3): WN05_11035 [QBI24297.1]; WN05_21055 [QBI26113.1]; WN05_17245 [QBI25429.1]
GH31 (2): WN05_09285 [QBI23975.1]; WN05_00090 (YicI) [QBI22321.1]
GH32 (2): WN05_07400 [QBI23641.1]; WN05_22810 [QBI26443.1]
GH33 (1): WN05_13200 [QBI24694.1]
GH36 (1): WN05_01040 [QBI22492.1]
GH37 (2): WN05_16655 [QBI25320.1]; WN05_25930 (TreF) [QBI27029.1]
GH39 (1): WN05_18320 [QBI25614.1]
GH42 (1): WN05_06955 [QBI23557.1]
GH43 (1): WN05_05175 [QBI23232.1]
GH43+CBM91 (2): WN05_03830 [QBI22986.1]; WN05_23610 [QBI26591.1]
GH53 (1): WN05_06950 [QBI23556.1]
GH63 (1): WN05_24060 [QBI26673.1]
GH77 (1): WN05_25505 [QBI26947.1]
GH78 (1): WN05_14560 [QBI24937.1]
GH102 (1): WN05_22290 [QBI26344.1]
GH103 (1): WN05_21555 [QBI26204.1]
GH105 (1): WN05_17465 [QBI25468.1]
GH186 (2): WN05_10345 [QBI27246.1]; WN05_14855 [QBI24994.1]
GHnc (4): WN05_26285 [QBI27094.1]; WN05_17900 [QBI25538.1]; WN05_27525 [QBI27536.1]; WN05_10520 (YceG) [QBI27252.1]
GT2 (9): WN05_02660 (PgaC) [QBI22776.1]; WN05_10350 (MdoH) [QBI24172.1]; WN05_18220 [QBI25594.1]; WN05_18230 [QBI25596.1]; WN05_26005 [QBI27396.1]; WN05_26420 [QBI27118.1]; WN05_25810 [QBI27007.1]; WN05_26495 [QBI27132.1]; WN05_26485 [QBI27130.1]
GT4 (6): WN05_26475 [QBI27128.1]; WN05_26480 [QBI27129.1]; WN05_18325 [QBI25615.1]; WN05_18300 [QBI25610.1]; WN05_18310 [QBI25612.1]; WN05_18225 [QBI25595.1]
GT5 (1): WN05_25550 (GlgA) [QBI26956.1]
GT9 (5): WN05_11175 [QBI24321.1]; WN05_26445 (RfaC) [QBI27123.1]; WN05_26440 (RfaF) [QBI27122.1]; WN05_26470 (RfaQ) [QBI27127.1]; WN05_26460 (fragment) [QBI27125.1]
GT19 (1): WN05_05600 [QBI23311.1]
GT20 (1): WN05_17480 [QBI25471.1]
GT26 (1): WN05_01530 [QBI22578.1]
GT28 (1): WN05_05075 (MurG) [QBI23212.1]
GT30 (1): WN05_26490 [QBI27131.1]
GT35 (2): WN05_25545 [QBI26955.1]; WN05_25510 [QBI26948.1]
GT51 (4): WN05_05440 [QBI23280.1]; WN05_25410 [QBI26929.1]; WN05_20390 [QBI25994.1]; WN05_24670 [QBI26788.1]
GT56 (1): WN05_01520 [QBI22576.1]
GT73 (1): WN05_26450 [QBI27124.1]
GT83 (1): WN05_25795 [QBI27004.1]
GT111+GT8 (1): WN05_18240 [QBI25598.1]
GT119 (2): WN05_05070 (FtsW) [QBI23211.1]; WN05_08265 (RodA) [QBI23803.1]
GT120 (1): WN05_01525 [QBI22577.1]
GT121 (1): WN05_26455 [QBI27402.1]
PL22 (1): WN05_22835 [QBI26448.1]
CE4 (1): WN05_14040 (PuuE) [QBI24844.1]
CE4+GH153 (1): WN05_02665 (PgaB) [QBI22777.1]
CE8 (1): WN05_08940 [QBI23909.1]
CE9 (1): WN05_08430 [QBI23826.1]
CE11 (1): WN05_05105 [QBI23218.1]
CBM34+GH13 (1): WN05_06505 [QBI23470.1]
CBM41+CBM48+GH13 (1): WN05_05425 (PulA) [QBI23277.1]
CBM48+GH13 (2): WN05_25565 (GlgB) [QBI26959.1]; WN05_25560 (GlgX) [QBI26958.1]
CBM50 (4): WN05_13760 (LysM) [QBI24795.1]; WN05_17035 (MepM) [QBI25390.1]; WN05_21920 (NlpD) [QBI26275.1]; WN05_23100 [QBI26496.1]